Organism: Zymoseptoria brevis. Proteins placed by automatic annotation (unreviewed entries).

Member: 2-(3-amino-3-carboxypropyl)histidine synthase (EC 2.5.1.108). Genes: TI39_contig4159g00068 (A0A0F4GBL8)
  L-histidyl-[translation elongation factor 2] + S-adenosyl-L-methionine = 2-[(3S)-amino-3-carboxypropyl]-L-histidyl-[translation elongation factor 2] + S-methyl-5'-thioadenosine + H(+) [RHEA:36783]
Member: diphthine methyl ester synthase (EC 2.1.1.314). Genes: TI39_contig338g00001 (A0A0F4GS20)
  2-[(3S)-amino-3-carboxypropyl]-L-histidyl-[translation elongation factor 2] + 4 S-adenosyl-L-methionine = diphthine methyl ester-[translation elongation factor 2] + 4 S-adenosyl-L-homocysteine + 3 H(+) [RHEA:42652]
Member. Genes: TI39_contig302g00020 (A0A0F4GUQ2)
  [3Fe-4S](1+)-[protein] + Fe(2+)-[Dph3] = [3Fe-4S](0)-[protein] + Fe(3+)-[Dph3] [RHEA:71235]
  2 [3Fe-4S](0)-[protein] + 2 Fe(2+)-[Dph3] + NADH = 2 [4Fe-4S](1+)-[protein] + 2 [Dph3] + NAD(+) + H(+) [RHEA:71239]
Other members. Genes: TI39_contig378g00016 (A0A0F4GS67)

Pathway: peptidyl-diphthamide biosynthesis (protein modification) in Zymoseptoria brevis.
